N-acetylneuraminate degradation in Rouxiella badensis

Class: Amino-sugar metabolism. Proteins placed by automatic annotation (unreviewed entries).

Sub-pathway: D-fructose 6-phosphate from N-acetylneuraminate
Step 5 of 5: glucosamine-6-phosphate deaminase (EC 3.5.99.6). Genes: nagB (BS640_01080, A0A1X0WL57)
  alpha-D-glucosamine 6-phosphate + H2O = beta-D-fructose 6-phosphate + NH4(+) [RHEA:12172]
